MapMan bin: Cell cycle organisation > mitosis and meiosis > meiotic recombination > meiotic initiation > meiotic synchrony regulator (FST)
Species: Arabidopsis thaliana
Database: MapMan bin assignment (PLAZA 5.0)
Identifier: 13.3.5.1.1
Parent bin: Cell cycle organisation > mitosis and meiosis > meiotic recombination > meiotic initiation

Genes assigned to this bin (1):
- AT1G64625 (Serine/threonine-protein kinase WNK (With No Lysine)-like protein)
